A KEGG organism pathway
Organism: Alexandromys fortis (reed vole) (Eukaryotes > Animals > Mammals > Rodents)
Derived from the reference map by orthology, which does not show that the pathway is active here.

Reaction sequence 1:
Step 1: L-Glutamate => gamma-L-Glutamyl-L-cysteine. ATP + L-Glutamate + L-Cysteine <=> ADP + Orthophosphate + gamma-L-Glutamyl-L-cysteine (R00894, EC 6.3.2.2). Catalysed by glutamate---cysteine ligase catalytic subunit: Gclc (126489965); glutamate---cysteine ligase regulatory subunit: Gclm (126513959).
Step 2: gamma-L-Glutamyl-L-cysteine => Glutathione. ATP + gamma-L-Glutamyl-L-cysteine + Glycine <=> ADP + Orthophosphate + Glutathione (R00497, EC 6.3.2.3). Catalysed by glutathione synthase: Gss (126506824).

Further reactions:
- gamma-L-Glutamyl-L-cysteine => L-Cysteine + 5-Oxoproline. gamma-L-Glutamyl-L-cysteine <=> 5-Oxoproline + L-Cysteine (R02743, EC 4.3.2.9). Catalysed by gamma-glutamylcyclotransferase: Ggct (126509592).
- 5-Oxoproline => L-Glutamate. ATP + 5-Oxoproline + 2 H2O <=> ADP + Orthophosphate + L-Glutamate (R00251, EC 3.5.2.9). Catalysed by 5-oxoprolinase (ATP-hydrolysing): Oplah (126503303).
- NADPH + Glutathione disulfide => NADP+ + Glutathione. 2 Glutathione + NADP+ <=> Glutathione disulfide + NADPH + H+ (R00115, EC 1.8.1.7). Catalysed by glutathione reductase (NADPH): Gsr (126504449).
- Glutathione => Glutathione disulfide. Hydrogen peroxide + 2 Glutathione <=> Glutathione disulfide + 2 H2O (R00274, EC 1.11.1.9). Catalysed by glutathione peroxidase: Gpx7 (126498037), Gpx1 (126499772), Gpx6 (126501671), Gpx5 (126501705), Gpx8 (126507970), Gpx2 (126508353), Gpx3 (126510964).
- Glutathione => Cys-Gly + L-Glutamate. Glutathione + H2O <=> Cys-Gly + L-Glutamate (R00494, EC 3.4.19.13). Catalysed by gamma-glutamyltranspeptidase / glutathione hydrolase: Ggt7 (126507095), Ggt6 (126513881); gamma-glutamyltranspeptidase / glutathione hydrolase / leukotriene-C4 hydrolase: Ggt1 (126501558), Ggt5 (126502297).
- Cys-Gly => Glycine + L-Cysteine. Cys-Gly + H2O <=> L-Cysteine + Glycine (R00899, EC 3.4.11.1, 3.4.11.2). Catalysed by aminopeptidase N: Anpep (126508678); cytosol aminopeptidase: Lap3 (126506233).
- Glutathione + L-Amino acid => (5-L-Glutamyl)-L-amino acid + Cys-Gly. Glutathione + L-Amino acid <=> Cys-Gly + (5-L-Glutamyl)-L-amino acid (R01262, EC 2.3.2.2). Catalysed by gamma-glutamyltranspeptidase / glutathione hydrolase: Ggt7, Ggt6; gamma-glutamyltranspeptidase / glutathione hydrolase / leukotriene-C4 hydrolase: Ggt1, Ggt5.
- (5-L-Glutamyl)-L-amino acid <=> 5-Oxoproline + L-Amino acid (R03749, EC 4.3.2.9). Catalysed by gamma-glutamylcyclotransferase: Ggct.
- Glutathione => Glutathione disulfide. Insulin + 2 Glutathione <=> Reduced insulin + Glutathione disulfide (R02824, EC 1.8.4.2). Catalysed by protein-disulfide reductase (glutathione): Txndc12 (126497966).
- Glutathione => Glutathione disulfide. Lipid hydroperoxide + 2 Glutathione <=> Lipid + Glutathione disulfide + 2 H2O (R03167, EC 1.11.1.12). Catalysed by phospholipid-hydroperoxide glutathione peroxidase: Gpx4 (126489253).
- RX + Glutathione => R-S-Glutathione. RX + Glutathione <=> Halide + R-S-Glutathione (R03522, EC 2.5.1.18). Catalysed by glutathione S-transferase: 126487880, 126487881, 126487883, 126487884, 126489682, 126491101, 126491187, 126491445, 126491866, 126491867, 126491868, 126491869, 126491870, Gstm3 (126491889), 126495752, 126496924, 126496940, 126496941, Mgst1 (126497282), 126499212, 126499222, Gstt4 (126499232), Mgst2 (126499310), 126501513, Gsto1 (126503400), Gsto2 (126504036), 126511192, Mgst3 (126511276); prostaglandin-H2 D-isomerase / glutathione transferase: Hpgds (126513776); glutathione S-transferase kappa 1: Gstk1 (126515101); glutathione S-transferase P: 126488776, 126498812, 126498898, 126500077, 126515453; glutathione transferase: Lancl1 (126508821).
- R-S-Glutathione => R-S-Cysteinylglycine + L-Glutamate. R-S-Glutathione + H2O <=> R-S-Cysteinylglycine + L-Glutamate (R03916, EC 2.3.2.2). Catalysed by gamma-glutamyltranspeptidase / glutathione hydrolase: Ggt7, Ggt6; gamma-glutamyltranspeptidase / glutathione hydrolase / leukotriene-C4 hydrolase: Ggt1, Ggt5.
- R-S-Cysteinylglycine => S-Substituted L-cysteine + Glycine. R-S-Cysteinylglycine + H2O <=> S-Substituted L-cysteine + Glycine (R04951, EC 3.4.11.1, 3.4.11.2). Catalysed by aminopeptidase N: Anpep; cytosol aminopeptidase: Lap3.
- S-Substituted L-cysteine + Acetyl-CoA => S-Substituted N-acetyl-L-cysteine. Acetyl-CoA + S-Substituted L-cysteine <=> CoA + S-Substituted N-acetyl-L-cysteine (R04950, EC 2.3.1.80). Catalysed by N-acetyltransferase 8: 126496580, 126515321, 126515323, 126515325, 126515328, 126515331.
- Glutathione => Glutathione disulfide. Protein dithiol + Glutathione disulfide <=> Protein disulfide + 2 Glutathione (R03915, EC 1.8.4.2). Catalysed by protein-disulfide reductase (glutathione): Txndc12.
- Glutathione <=> Cys-Gly + 5-Oxoproline (R11861, EC 4.3.2.7). Catalysed by glutathione-specific gamma-glutamylcyclotransferase: Chac2 (126489558), Chac1 (126495265).
- Glutathione => Glutathione disulfide. 2 Glutathione + ROOH <=> Glutathione disulfide + H2O + ROH (R12578, EC 1.11.1.27). Catalysed by peroxiredoxin 6: Prdx6 (126493625).
- Spermidine => Spermine. S-Adenosylmethioninamine + Spermidine <=> 5'-Methylthioadenosine + Spermine (R02869, EC 2.5.1.22). Catalysed by spermine synthase: Sms (126515039).
- Tryparedoxin => Tryparedoxin disulfide. 2'-Deoxyribonucleoside diphosphate + Tryparedoxin disulfide + H2O <=> Ribonucleoside diphosphate + Tryparedoxin (R08363, EC 1.17.4.1). Catalysed by ribonucleoside-diphosphate reductase subunit M1: Rrm1 (126488854); ribonucleoside-diphosphate reductase subunit M2: Rrm2 (126501367), 126508957, Rrm2b (126513701).
- Trypanothione => Trypanothione disulfide. 2'-Deoxyribonucleoside diphosphate + Trypanothione disulfide + H2O <=> Ribonucleoside diphosphate + Trypanothione (R08364, EC 1.17.4.1). Catalysed by ribonucleoside-diphosphate reductase subunit M1: Rrm1; ribonucleoside-diphosphate reductase subunit M2: Rrm2, 126508957, Rrm2b.
- NADP+ => NADPH. Isocitrate + NADP+ <=> 2-Oxoglutarate + CO2 + NADPH + H+ (R00267, EC 1.1.1.42). Catalysed by isocitrate dehydrogenase: Idh2 (126508606), Idh1 (126508804).
- NADP+ => NADPH. 6-Phospho-D-gluconate + NADP+ <=> D-Ribulose 5-phosphate + CO2 + NADPH + H+ (R01528, EC 1.1.1.44). Catalysed by 6-phosphogluconate dehydrogenase: Pgd (126508232).
- NADP+ => NADPH. beta-D-Glucose 6-phosphate + NADP+ <=> D-Glucono-1,5-lactone 6-phosphate + NADPH + H+ (R02736, EC 1.1.1.363, 1.1.1.49). Catalysed by glucose-6-phosphate 1-dehydrogenase: G6pd (126490255).
- L-Ornithine => Putrescine. L-Ornithine <=> Putrescine + CO2 (R00670, EC 4.1.1.17). Catalysed by ornithine decarboxylase: Odc1 (126501358), 126507841.
- Putrescine => Spermidine. S-Adenosylmethioninamine + Putrescine <=> 5'-Methylthioadenosine + Spermidine (R01920, EC 2.5.1.16). Catalysed by spermidine synthase: Srm (126508239).
- Cadaverine => Aminopropylcadaverine. S-Adenosylmethioninamine + Cadaverine <=> 5'-Methylthioadenosine + Aminopropylcadaverine (R08359, EC 2.5.1.16). Catalysed by spermidine synthase: Srm.

The pathway described above: Glutathione metabolism - Alexandromys fortis (reed vole)
KEGG pathway mfot00480
Class: Metabolism > Metabolism of other amino acids

Modules complete in this genome:
- Glutathione biosynthesis, glutamate => glutathione (M00118)
